Organism: Amborella trichopoda
Source: MapMan bin assignment (PLAZA 5.0)

Bifunctional and pyrophosphorylase (1):
ATR0757G210

MapMan bin: Carbohydrate metabolism > nucleotide sugar biosynthesis > GDP-L-fucose biosynthesis > salvage biosynthesis
Identifier: 3.13.2.2
Parent bin: Carbohydrate metabolism > nucleotide sugar biosynthesis > GDP-L-fucose biosynthesis
Child terms with annotated genes: Carbohydrate metabolism > nucleotide sugar biosynthesis > GDP-L-fucose biosynthesis > salvage biosynthesis > bifunctional L-fucokinase and GDP-L-fucose pyrophosphorylase (1)
